Phenylacetate degradation in Panacagrimonas perspica

Class: Aromatic compound metabolism. Proteins placed by automatic annotation (unreviewed entries).

Member: phenylacetate--CoA ligase (EC 6.2.1.30). Genes: DFR24_3382 (A0A4R7P7D2)
  2-phenylacetate + ATP + CoA = phenylacetyl-CoA + AMP + diphosphate [RHEA:20956]
